# Treponema pallidum Tube7Lihire

Carbohydrate-active enzymes of this genome, by CAZy family (locus or protein name [GenBank protein]).
Taxonomy ID: 160
Lineage: cellular organisms; Bacteria; Pseudomonadati; Spirochaetota; Spirochaetia; Treponematales; Treponemataceae; Treponema
Glycoside Hydrolases (GH) in 5 proteins; GlycosylTransferases (GT) in 5 proteins; Carbohydrate-Binding Modules (CBM) in 7 proteins

GH23 (1): KD993_00210 [QUK74336.1]
GH23+CBM50+CBM50 (1): KD993_03120 [QUK73937.1]
GH57 (2): KD993_01780 [QUK74604.1]; KD993_00765 [QUK74433.1]
GH63 (1): KD993_04625 [QUK74206.1]
GT26 (1): KD993_01415 [QUK74541.1]
GT28 (1): KD993_02605 (MurG) [QUK74744.1]
GT51 (1): KD993_03545 [QUK74009.1]
GT119 (2): KD993_02485 (RodA) [QUK74727.1]; KD993_01925 (FtsW) [QUK74630.1]
CBM50 (4): KD993_00805 [QUK74441.1]; KD993_03550 [QUK74800.1]; KD993_01320 [QUK74526.1]; KD993_00205 [QUK74335.1]
CBM50+CBM50 (2): KD993_04305 [QUK74148.1]; KD993_02200 [QUK74680.1]